Lipid metabolism > fatty acid biosynthesis > plastidial fatty acid synthase (ptFAS) system > elongation of exogenous fatty acid chains > medium-chain acyl-ACP synthetase
Salvia bowleyana, MapMan bin assignment (PLAZA 5.0)

Identifier: 5.1.4.6.1
Parent bin: Lipid metabolism > fatty acid biosynthesis > plastidial fatty acid synthase (ptFAS) system > elongation of exogenous fatty acid chains

Genes assigned to this bin (1):
- SalBow8G0037
